Fatty acid beta-oxidation in Symbiodinium pilosum

Class: Lipid metabolism. Proteins placed by automatic annotation (unreviewed entries).

Other members. Genes: ehhadh (SPIL2461_LOCUS1481, A0A812IZD7), ehhadh (SPIL2461_LOCUS7135, A0A812NYH3), ehhadh (SPIL2461_LOCUS12091, A0A812SFD8), Ech1 (SPIL2461_LOCUS15781, A0A812UZD1)
